One subsystem of KBase model GCF_000403645.1, a genome-scale metabolic model of Salinarchaeum sp. Harcht-Bsk1: 18 reactions and 24 genes.
The model file names no subsystems; reactions are grouped by the subsystem or pathway that their identifiers have in BiGG, VMH, KEGG or MetaCyc, so a group may be only a fragment of its pathway.

- NAD + L-Lactate ⇌ NADH + Pyruvate + H+ in the cytosol. (S)-Lactate:NAD+ oxidoreductase (EC 1.1.1.27), encoded by L593_RS03950.
- ATP + Pyruvate ⇌ ADP + Phosphoenolpyruvate + H+ in the cytosol. ATP:pyruvate 2-O-phosphotransferase (EC 2.7.1.40), encoded by pyk.
- 2-Phospho-D-glycerate ⇌ H2O + Phosphoenolpyruvate in the cytosol. 2-phospho-D-glycerate hydro-lyase (phosphoenolpyruvate-forming) (EC 4.2.1.11), encoded by eno.
- Pyruvate + TPP + H+ → CO2 + 2-Hydroxyethyl-ThPP in the cytosol. pyruvate:thiamin diphosphate acetaldehydetransferase (decarboxylating) (EC 1.2.4.1, 2.2.1.6, 4.1.1.1), encoded by (L593_RS02460 and ilvN) or pdhA.
- Lipoamide + 2-Hydroxyethyl-ThPP ⇌ TPP + S-Acetyldihydrolipoamide in the cytosol. 2-(alpha-Hydroxyethyl)thiamine diphosphate:lipoamide (EC 1.2.4.1), encoded by pdhA.
- Acetyl-CoA + Dihydrolipoamide ⇌ CoA + S-Acetyldihydrolipoamide in the cytosol. acetyl-CoA:enzyme N6-(dihydrolipoyl)lysine S-acetyltransferase (EC 2.3.1.12), encoded by L593_RS09410.
- 2-Phospho-D-glycerate ⇌ 3-Phosphoglycerate in the cytosol. 2-Phospho-D-glycerate 2,3-phosphomutase (EC 5.4.2.1, 5.4.2.11, 5.4.2.12), encoded by gpmI.
- ATP + 3-Phosphoglycerate ⇌ ADP + 1,3-Bisphospho-D-glycerate in the cytosol. ATP:3-phospho-D-glycerate 1-phosphotransferase (EC 2.7.2.3), encoded by L593_RS02165.
- NAD + Phosphate + Glyceraldehyde3-phosphate ⇌ NADH + H+ + 1,3-Bisphospho-D-glycerate in the cytosol. D-Glyceraldehyde-3-phosphate:NAD+ oxidoreductase(phosphorylating) (EC 1.2.1.12, 1.2.1.59), encoded by L593_RS02155 or gap.
- H2O + 1,3-Bisphospho-D-glycerate → Phosphate + H+ + 3-Phosphoglycerate in the cytosol. 3-Phospho-D-glyceroyl phosphate phosphohydrolase (EC 3.6.1.7), encoded by L593_RS11865.
- NADPH + H+ + 1,3-Bisphospho-D-glycerate → NADP + Phosphate + Glyceraldehyde3-phosphate in the cytosol. D-Glyceraldehyde-3-phosphate:NADP+ oxidoreductase(phosphorylating) (EC 1.2.1.13, 1.2.1.59), encoded by L593_RS02155.
- Glyceraldehyde3-phosphate ⇌ Glycerone-phosphate in the cytosol. D-glyceraldehyde-3-phosphate aldose-ketose-isomerase (EC 5.3.1.1), encoded by tpiA.
- NAD + Ethanol ⇌ NADH + H+ + Acetaldehyde in the cytosol. Ethanol:NAD+ oxidoreductase (EC 1.1.1.1, 1.1.1.71), encoded by L593_RS04480 and L593_RS09805 and L593_RS01010.
- H2O + NAD + Acetaldehyde → NADH + Acetate + 2 H+ in the cytosol. Acetaldehyde:NAD+ oxidoreductase (EC 1.2.1.3, 1.2.1.5), encoded by L593_RS02435 and L593_RS02010 and L593_RS01005 and L593_RS01055.
- ATP + CoA + Acetate ⇌ PPi + AMP + Acetyl-CoA + H+ in the cytosol. Acetate:CoA ligase (AMP-forming) (EC 6.2.1.1), encoded by L593_RS06445 and L593_RS05325 and acs.
- D-glucose-6-phosphate ⇌ beta-D-Glucose 6-phosphate in the cytosol. alpha-D-Glucose 6-phosphate ketol-isomerase (EC 5.1.3.15, 5.3.1.9), encoded by L593_RS13200.
- beta-D-Glucose 6-phosphate ⇌ D-fructose-6-phosphate in the cytosol. beta-D-Glucose 6-phosphate ketol-isomerase (EC 5.3.1.9), encoded by L593_RS13200.
- D-glucose-6-phosphate → Glucose-1-phosphate in the cytosol. alpha-D-Glucose 1-phosphate 1,6-phosphomutase (EC 5.4.2.2, 5.4.2.5), no gene assigned.

Subsystem: Glycolysis / Gluconeogenesis